Organism: Antarcticibacterium arcticum. Proteins placed by automatic annotation (unreviewed entries).

Member: 6-carboxytetrahydropterin synthase (EC 4.1.2.50). Genes: FK178_07880 (A0A5B8YI74), FK178_12015 (A0A5B8YL14)
  7,8-dihydroneopterin 3'-triphosphate + H2O = 6-carboxy-5,6,7,8-tetrahydropterin + triphosphate + acetaldehyde + 2 H(+) [RHEA:27966]
Member: 7-carboxy-7-deazaguanine synthase (EC 4.3.99.3). Genes: queE (FK178_14825, A0A5B8YPF0)
  6-carboxy-5,6,7,8-tetrahydropterin + H(+) = 7-carboxy-7-carbaguanine + NH4(+) [RHEA:27974]

Pathway: 7-cyano-7-deazaguanine biosynthesis (purine metabolism) in Antarcticibacterium arcticum.
